Glycerolipid metabolism in unclassified Anaeroplasmataceae (metagenomic species pangenome msp_1367)
Subsystem of Gut microbiome atlas model msp_1367, a genome-scale metabolic model of unclassified Anaeroplasmataceae (metagenomic species pangenome msp_1367). It holds 11 reactions.
The model file names no subsystems; reactions are grouped by the subsystem or pathway that their identifiers have in BiGG, VMH, KEGG or MetaCyc, so a group may be only a fragment of its pathway.

1. Glycerol:NAD+ oxidoreductase, EC 1.1.1.1, 1.1.1.2, 1.1.1.21, 1.1.1.72
   NADH + H+ + D-Glyceraldehyde => NAD + Glycerol  (cytosol)

2. ATP:glycerol 3-phosphotransferase, EC 2.7.1.30
   ATP + Glycerol => ADP + Glycerol-3-phosphate  (cytosol)

3. acyl-CoA:sn-glycerol-3-phosphate 1-O-acyltransferase, EC 2.3.1.15
   Glycerol-3-phosphate + Acyl-CoA => CoA + 1-Acyl-sn-glycerol 3-phosphate  (cytosol)

4. Glycerol:NADP+ oxidoreductase, EC 1.1.1.1, 1.1.1.2, 1.1.1.21, 1.1.1.72
   NADPH + H+ + D-Glyceraldehyde => NADP + Glycerol  (cytosol)

5. Digalactosyl-diacylglycerol galactohydrolase, EC 3.2.1.22
   H2O + DGDG => Galactose + MGDG  (cytosol)

6. Glycerol-ester acylhydrolase, EC 3.1.1.23, 3.1.1.79
   H2O + Glyceride => Carboxylic acid + H+ + Glycerol  (cytosol)

7. ATP:1,2-diacylglycerol 3-phosphotransferase, EC 2.7.1.107
   ATP + 1,2-Diacyl-sn-glycerol => ADP + 1,2-diacyl-sn-glycerol 3-phosphate  (cytosol)

8. 1,2-Diacyl-sn-glycerol acylhydrolase, EC 3.1.1.3, 3.1.1.79
   H2O + 1,2-Diacyl-sn-glycerol => Carboxylic acid + H+ + Glyceride  (cytosol)

9. UDPglucose:1,2-diacylglycerol 3-D-glucosyltransferase, EC 2.4.1.157
   UDP-glucose + 1,2-Diacyl-sn-glycerol <=> UDP + Glcbeta1->3acyl2Gro  (cytosol)

10. Diglucosyl diacylglycerol synthase, EC 2.4.1.-
   UDP-glucose + Glcbeta1->3acyl2Gro <=> UDP + Diglucosyl-diacylglycerol  (cytosol)

11. Phosphatidylglycerol:membrane-derived-oligosaccharide-D-glucose, EC 2.7.8.20
   Phosphatidylglycerol + Diglucosyl-diacylglycerol <=> 1,2-Diacyl-sn-glycerol + Glycerophosphoglycoglycerolipid  (cytosol)